2-deoxy-D-ribose 1-phosphate degradation in Xiphophorus couchianus

Class: Carbohydrate degradation. Proteins placed by automatic annotation (unreviewed entries).

Sub-pathway: D-glyceraldehyde 3-phosphate and acetaldehyde from 2-deoxy-alpha-D-ribose 1-phosphate
Step 2 of 2: deoxyribose-phosphate aldolase (EC 4.1.2.4). Genes: ENSXCOG00000002052.1 (A0A3B5L474)
  2-deoxy-D-ribose 5-phosphate = D-glyceraldehyde 3-phosphate + acetaldehyde [RHEA:12821]
